Glycine, serine and threonine metabolism - Rhodovulum sulfidophilum
KEGG pathway rsu00260
Organism: Rhodovulum sulfidophilum (Prokaryotes > Bacteria > Alphaproteobacteria > Rhodovulum)
The steps and any description are KEGG's general ones. This genome's genes are matched to them by orthology.
Class: Metabolism > Amino acid metabolism

Serine is derived from 3-phospho-D-glycerate, an intermediate of glycolysis, and glycine is derived from serine. Threonine is an essential amino acid, which animals cannot synthesize. In bacteria and plants, threonine is derived from aspartate.

Ectoine biosynthesis, aspartate => ectoine (module M00033, complete in this genome)
(1) L-Aspartate => 4-Phospho-L-aspartate. ATP + L-Aspartate <=> ADP + 4-Phospho-L-aspartate (R00480, EC 2.7.2.4). Catalysed by aspartate kinase: NHU_01205, NHU_01813.
(2) 4-Phospho-L-aspartate => L-Aspartate 4-semialdehyde. L-Aspartate 4-semialdehyde + Orthophosphate + NADP+ <=> 4-Phospho-L-aspartate + NADPH + H+ (R02291, EC 1.2.1.11). Catalysed by aspartate-semialdehyde dehydrogenase: asd (NHU_03937).
(3) L-Aspartate 4-semialdehyde => L-2,4-Diaminobutanoate. L-Glutamate + L-Aspartate 4-semialdehyde <=> 2-Oxoglutarate + L-2,4-Diaminobutanoate (R06977, EC 2.6.1.76). Catalysed by diaminobutyrate-2-oxoglutarate transaminase: NHU_01207; L-2,4-diaminobutyrate transaminase: NHU_01996.
(4) L-2,4-Diaminobutanoate => N(gamma)-Acetyldiaminobutyrate. L-2,4-Diaminobutanoate + Acetyl-CoA <=> N(gamma)-Acetyldiaminobutyrate + CoA (R06978, EC 2.3.1.178). Catalysed by L-2,4-diaminobutyric acid acetyltransferase: NHU_01208.
(5) N(gamma)-Acetyldiaminobutyrate => Ectoine. N(gamma)-Acetyldiaminobutyrate <=> H2O + Ectoine (R06979, EC 4.2.1.108). Catalysed by L-ectoine synthase: ectC (NHU_01206).

Serine biosynthesis, glycerate-3P => serine (module M00020, complete in this genome)
(1) 3-Phospho-D-glycerate <=> 3-Phosphonooxypyruvate. 3-Phospho-D-glycerate + NAD+ <=> 3-Phosphonooxypyruvate + NADH + H+ (R01513, EC 1.1.1.95). Catalysed by D-3-phosphoglycerate dehydrogenase / 2-oxoglutarate reductase: NHU_00394, serA (NHU_03829).
(2) 3-Phosphonooxypyruvate <=> O-Phospho-L-serine. O-Phospho-L-serine + 2-Oxoglutarate <=> 3-Phosphonooxypyruvate + L-Glutamate (R04173, EC 2.6.1.52). Catalysed by phosphoserine aminotransferase: NHU_03830.
(3) O-Phospho-L-serine => L-Serine. O-Phospho-L-serine + H2O <=> L-Serine + Orthophosphate (R00582, EC 3.1.3.3). Catalysed by phosphoserine phosphatase: NHU_04312.

Glycine cleavage system (module M00621, complete in this genome)
(1) Glycine + Lipoylprotein <=> [Protein]-S8-aminomethyldihydrolipoyllysine + CO2 (R03425, EC 1.4.4.2). Catalysed by glycine cleavage system P protein (glycine dehydrogenase): NHU_01142.
(2) [Protein]-S8-aminomethyldihydrolipoyllysine + Tetrahydrofolate <=> Dihydrolipoylprotein + 5,10-Methylenetetrahydrofolate + Ammonia (R04125, EC 2.1.2.10). Catalysed by glycine cleavage system T protein (aminomethyltransferase): NHU_01140.
(3) Dihydrolipoylprotein => Lipoylprotein. Dihydrolipoylprotein + NAD+ <=> Lipoylprotein + NADH + H+ (R03815, EC 1.8.1.4). Catalysed by dihydrolipoyl dehydrogenase: NHU_02181, lpd2 (NHU_03240).
(4) From the substrate of step 2: Glycine + Tetrahydrofolate => Ammonia + 5,10-Methylenetetrahydrofolate. Glycine + Tetrahydrofolate + NAD+ <=> 5,10-Methylenetetrahydrofolate + Ammonia + CO2 + NADH + H+ (R01221, EC 1.4.1.27). Catalysed by glycine cleavage system P protein (glycine dehydrogenase): NHU_01142; dihydrolipoyl dehydrogenase: NHU_02181, lpd2; glycine cleavage system T protein (aminomethyltransferase): NHU_01140; glycine cleavage system H protein: NHU_01141.

Threonine biosynthesis, aspartate => homoserine => threonine (module M00018, partly present)
(1) L-Aspartate => 4-Phospho-L-aspartate. Reaction R00480 (NHU_01205, NHU_01813), as in step 1 of module M00033.
(2) 4-Phospho-L-aspartate => L-Aspartate 4-semialdehyde. Reaction R02291 (asd), as in step 2 of module M00033.
(3) L-Aspartate 4-semialdehyde <=> L-Homoserine. L-Homoserine + NAD+ <=> L-Aspartate 4-semialdehyde + NADH + H+ (R01773, EC 1.1.1.3). Catalysed by homoserine dehydrogenase: NHU_00996. Alternatively: L-Homoserine + NADP+ <=> L-Aspartate 4-semialdehyde + NADPH + H+ (R01775, EC 1.1.1.3). Catalysed by homoserine dehydrogenase: NHU_00996.
(4) L-Homoserine => O-Phospho-L-homoserine. Reaction R01771. No gene is listed for this step.
(5) O-Phospho-L-homoserine => L-Threonine. O-Phospho-L-homoserine + H2O <=> L-Threonine + Orthophosphate (R01466, EC 4.2.3.1). Catalysed by threonine synthase: NHU_01798.

Betaine degradation, bacteria, betaine => pyruvate (module M00975, partly present)
(1) Betaine => N,N-Dimethylglycine. Reaction R13016. No gene is listed for this step.
(2) N,N-Dimethylglycine => Sarcosine. N,N-Dimethylglycine + Tetrahydrofolate + Electron-transferring flavoprotein <=> Sarcosine + 5,10-Methylenetetrahydrofolate + Reduced electron-transferring flavoprotein (R01565, EC 1.5.8.4). Catalysed by dimethylglycine dehydrogenase: NHU_00780.
(3) Sarcosine => Glycine. Sarcosine + H2O + Oxygen <=> Glycine + Formaldehyde + Hydrogen peroxide (R00610, EC 1.5.3.1). Catalysed by sarcosine oxidase, subunit alpha: NHU_02192; sarcosine oxidase, subunit beta: NHU_02195; sarcosine oxidase, subunit delta: soxD (NHU_02193); sarcosine oxidase, subunit gamma: NHU_02191. Alternatively: Sarcosine + Tetrahydrofolate + Oxygen <=> Glycine + 5,10-Methylenetetrahydrofolate + Hydrogen peroxide (R12967, EC 1.5.3.24). Catalysed by sarcosine oxidase, subunit alpha: NHU_02192; sarcosine oxidase, subunit beta: NHU_02195; sarcosine oxidase, subunit delta: soxD; sarcosine oxidase, subunit gamma: NHU_02191.
(4) Glycine <=> L-Serine. 5,10-Methylenetetrahydrofolate + Glycine + H2O <=> Tetrahydrofolate + L-Serine (R00945, EC 2.1.2.1). Catalysed by glycine hydroxymethyltransferase: glyA (NHU_01220).
(5) L-Serine => Pyruvate. L-Serine <=> Pyruvate + Ammonia (R00220, EC 4.3.1.17, 4.3.1.19). Catalysed by L-serine dehydratase: NHU_03164; threonine dehydratase: NHU_01045, NHU_01819, NHU_04028.

Ectoine degradation, ectoine => aspartate (module M00919, partly present)
(1) Ectoine => N(alpha)-Acetyl-L-2,4-diaminobutyrate. Ectoine + H2O <=> N(alpha)-Acetyl-L-2,4-diaminobutyrate (R09800, EC 3.5.4.44). Catalysed by ectoine hydrolase: eutD (NHU_01997).
(2) N(alpha)-Acetyl-L-2,4-diaminobutyrate => L-2,4-Diaminobutanoate. Reaction R09801. No gene is listed for this step.
(3) L-2,4-Diaminobutanoate => L-Aspartate 4-semialdehyde. Reaction R06977 (NHU_01207, NHU_01996), as in step 3 of module M00033.
(4) L-Aspartate 4-semialdehyde => L-Aspartate. L-Aspartate 4-semialdehyde + NAD+ + H2O <=> L-Aspartate + NADH + H+ (R09805, EC 1.2.1.-). Catalysed by aspartate-semialdehyde dehydrogenase: NHU_04254.

Further reactions
  L-2,4-Diaminobutanoate => 1,3-Diaminopropane. L-2,4-Diaminobutanoate <=> 1,3-Diaminopropane + CO2 (R07650, EC 4.1.1.86). Catalysed by L-2,4-diaminobutyrate decarboxylase: NHU_02005.
  5-Hydroxyectoine <=> (2S,3S)-2-Acetamido-3-hydroxy-4-aminobutyrate. 5-Hydroxyectoine + H2O <=> (2S,3S)-2-Acetamido-3-hydroxy-4-aminobutyrate (R13638, EC 3.5.4.44). Catalysed by ectoine hydrolase: eutD.
  L-Threonine <=> Glycine. L-Threonine <=> Glycine + Acetaldehyde (R00751, EC 4.1.2.48). Catalysed by threonine aldolase: ltaE (NHU_00314).
  Creatine => Sarcosine. Creatine + H2O <=> Sarcosine + Urea (R01566, EC 3.5.3.3). Catalysed by creatinase: NHU_03374.
  Glycine => 5-Aminolevulinate. Succinyl-CoA + Glycine <=> 5-Aminolevulinate + CoA + CO2 (R00830, EC 2.3.1.37). Catalysed by 5-aminolevulinate synthase: NHU_02973.
  Glycine <=> L-Allothreonine. L-Allothreonine <=> Glycine + Acetaldehyde (R06171, EC 4.1.2.48). Catalysed by threonine aldolase: ltaE.
  L-Threonine => 2-Oxobutanoate. L-Threonine <=> 2-Oxobutanoate + Ammonia (R00996, EC 4.3.1.19). Catalysed by threonine dehydratase: NHU_01045, NHU_01819, NHU_04028.
  L-Serine => Phosphatidylserine. CDP-diacylglycerol + L-Serine <=> CMP + Phosphatidylserine (R01800, EC 2.7.8.8). Catalysed by CDP-diacylglycerol---serine O-phosphatidyltransferase: NHU_00699.
  L-Serine => L-Tryptophan. L-Serine + Indoleglycerol phosphate <=> L-Tryptophan + D-Glyceraldehyde 3-phosphate + H2O (R02722, EC 4.2.1.20). Catalysed by tryptophan synthase alpha chain: trpA (NHU_02782); tryptophan synthase beta chain: NHU_01073; tryptophan synthase beta chain: NHU_04074.
  D-Glycerate <=> Hydroxypyruvate. D-Glycerate + NAD+ <=> Hydroxypyruvate + NADH + H+ (R01388, EC 1.1.1.81). Catalysed by glyoxylate/hydroxypyruvate reductase: ycdW (NHU_00940).
  D-Glycerate <=> Hydroxypyruvate. D-Glycerate + NADP+ <=> Hydroxypyruvate + NADPH + H+ (R01392, EC 1.1.1.79, 1.1.1.81). Catalysed by glyoxylate/hydroxypyruvate reductase: ycdW.
  D-Glycerate => 2-Phospho-D-glycerate. D-Glycerate + ATP <=> 2-Phospho-D-glycerate + ADP (R08572, EC 2.7.1.165). Catalysed by glycerate 2-kinase: NHU_00524, NHU_01531.
  2-Phospho-D-glycerate <=> 3-Phospho-D-glycerate (R01518, EC 5.4.2.12). Catalysed by 2,3-bisphosphoglycerate-independent phosphoglycerate mutase: gpmI (NHU_03760).

Modules complete in this genome
  Serine biosynthesis, glycerate-3P => serine (M00020)
  Ectoine biosynthesis, aspartate => ectoine (M00033)
  Glycine cleavage system (M00621)
